Toll-like receptor signaling pathway - Aspergillus oryzae
KEGG pathway aor04620
Organism: Aspergillus oryzae (Eukaryotes > Fungi > Ascomycetes > Eurotiomycetes)
Derived from the reference map by orthology, which does not show that the pathway is active here.
Class: Organismal Systems > Immune system

[Genes]
  unnamed protein product (AO090020000127): Ras-related small GTPase, Rho type [K04392]
  unnamed protein product (AO090003000402): mitogen-activated protein kinase [K04371; EC 2.7.11.24]
  unnamed protein product (AO090020000466): mitogen-activated protein kinase [K04441; EC 2.7.11.24]
  unnamed protein product (AO090701000642): mitogen-activated protein kinase [K04441; EC 2.7.11.24]
